A KEGG organism pathway
Organism: Hyperthermus butylicus (Prokaryotes > Archaea > Thermoproteota > Hyperthermus)
Genes are placed on KEGG's reference pathway by orthology. The organism may not use every step.

[Reactions]
  D-Glucose 1-phosphate => dTDP-glucose. dTTP + D-Glucose 1-phosphate <=> Diphosphate + dTDP-glucose (R02328, EC 2.7.7.24). Catalysed by glucose-1-phosphate thymidylyltransferase: Hbut_0964; UDP-N-acetylglucosamine diphosphorylase / glucose-1-phosphate thymidylyltransferase / UDP-N-acetylgalactosamine diphosphorylase / glucosamine-1-phosphate N-acetyltransferase / galactosamine-1-phosphate N-acetyltransferase: Hbut_1036.
  D-Glucose 1-phosphate <=> D-Glucose 6-phosphate (R08639, EC 5.4.2.2). Catalysed by phosphomannomutase / phosphoglucomutase: Hbut_1078.
  D-Glucose 6-phosphate <=> 1D-myo-Inositol 3-phosphate (R07324, EC 5.5.1.4). Catalysed by myo-inositol-1-phosphate synthase: Hbut_0496.
  1D-myo-Inositol 3-phosphate => myo-Inositol. 1D-myo-Inositol 3-phosphate + H2O <=> myo-Inositol + Orthophosphate (R01187, EC 3.1.3.25). Catalysed by myo-inositol-1(or 4)-monophosphatase: Hbut_0794.

The pathway described above: Streptomycin biosynthesis - Hyperthermus butylicus
KEGG pathway hbu00521
Class: Metabolism > Biosynthesis of other secondary metabolites
